Organism: Catharanthus roseus
Source: CroseusCyc enzyme list, placed on PMN pathways by enzyme name (computationally predicted pathway/genome database)

Reactions in order:
1. H+ + pyruvate => acetaldehyde + CO2 (EC 4.1.1.1)
   enzyme: pyruvate decarboxylase, encoded by CRO_101068

Genes (1): CRO_101068

The pathway described above is: acetaldehyde biosynthesis II

Identifier: PWY-6330
Synonyms: PDH-bypass; ligt-dark transition acetaldehyde biosynthesis
Pathway class: Acetaldehyde Biosynthesis; Phytoalexin Biosynthesis
Expected taxonomic range: Viridiplantae
Expected taxonomic range: Viridiplantae
References: PMID 19698964, 16666209, 16665586, 19538397

Summary (from the reference record of this pathway):
Acetaldehyde is one of the products that are released by plants into the atmosphere. This compound is reactive and of immense interest to atmospheric chemists, who are not able to account for large amounts of biogenic acetaldehyde [PMID 19538397]. Two models that explain the biosynthesis of acetaldehyde have been proposed. According to the model depicted here, which is related to light-dark transition, acetaldehyde is produced as a correction for imbalance in the cytosolic and mitochondrial pyruvate concentrations. This pathway premises on the hypothesis that the acetaldehyde is synthesized in the leaf itself by the action of tissue localized pyruvate decarboxylase, which is usually present in the leaf veins and petioles [PMID 19698964]. This pathway is similar to the (pyruvate dehydrogenase) PDH-bypass pathway for acetaldehyde that has been studied in the context of pollen development.
